Vegetative structure development

Organism: Lactuca sativa
Source: Plant Reactome R-LSA-9031670; GO: developmental vegetative growth (GO:0080186)

Inferred computationally, by protein orthology, from the curated rice pathway; names of forms and residue numbers follow that pathway's proteins.

Parent pathway: Growth and developmental processes
Contains the pathways:
- Regulation of leaf development
- Root structure development

Participating genes (sub-pathways included) (63): gene-LSAT_0X14480, gene-LSAT_0X45201, gene-LSAT_1X12360, gene-LSAT_1X128740, gene-LSAT_1X37181, gene-LSAT_1X39620, gene-LSAT_1X39740, gene-LSAT_1X74260, gene-LSAT_1X75460, gene-LSAT_1X76521, gene-LSAT_2X121301, gene-LSAT_2X126141, gene-LSAT_2X34681, gene-LSAT_3X107981, gene-LSAT_3X115281, gene-LSAT_3X11900, gene-LSAT_3X125741, gene-LSAT_3X25320, gene-LSAT_3X29780, gene-LSAT_3X4521, gene-LSAT_3X45700, gene-LSAT_3X79201, gene-LSAT_3X92480, gene-LSAT_4X139440, gene-LSAT_4X144441, gene-LSAT_4X168581, gene-LSAT_4X51680, gene-LSAT_4X59561, gene-LSAT_4X89300, gene-LSAT_4X94741, gene-LSAT_4X98481, gene-LSAT_5X119440, gene-LSAT_5X135600, gene-LSAT_5X137560, gene-LSAT_5X175300, gene-LSAT_5X176380, gene-LSAT_5X188920, gene-LSAT_5X53121, gene-LSAT_5X66981, gene-LSAT_6X78860, gene-LSAT_6X78920, gene-LSAT_6X78980, gene-LSAT_6X8220, gene-LSAT_6X84121, gene-LSAT_6X9480, gene-LSAT_7X22140, gene-LSAT_7X37701, gene-LSAT_7X60561, gene-LSAT_7X87581, gene-LSAT_7X90441, gene-LSAT_8X54220, gene-LSAT_8X76441, gene-LSAT_8X76500, gene-LSAT_8X76860, gene-LSAT_9X10001, gene-LSAT_9X108181, gene-LSAT_9X108920, gene-LSAT_9X17041, gene-LSAT_9X20480, gene-LSAT_9X30600, gene-LSAT_9X46201, gene-LSAT_9X4820, gene-LSAT_9X63301